Organism: Alteromonas pelagimontana. Proteins placed by automatic annotation (unreviewed entries).

Member: dTDP-4-dehydrorhamnose reductase (EC 1.1.1.133). Genes: rfbD (CA267_013735, A0A6M4MGL7)
  dTDP-beta-L-rhamnose + NADP(+) = dTDP-4-dehydro-beta-L-rhamnose + NADPH + H(+) [RHEA:21796]
Member: UDP-N-acetylglucosamine--undecaprenyl-phosphate N-acetylglucosaminephosphotransferase (EC 2.7.8.33). Genes: wecA (CA267_013775, A0A6M4MEZ6)
  di-trans,octa-cis-undecaprenyl phosphate + UDP-N-acetyl-alpha-D-glucosamine = N-acetyl-alpha-D-glucosaminyl-di-trans,octa-cis-undecaprenyl diphosphate + UMP [RHEA:28090]

Pathway: LPS O-antigen biosynthesis (bacterial outer membrane biogenesis) in Alteromonas pelagimontana.
